Isopentenyl diphosphate biosynthesis via DXP pathway in Tenderia electrophaga (SeqCode)

Class: Isoprenoid biosynthesis. Proteins placed by automatic annotation (unreviewed entries).

Sub-pathway: isopentenyl diphosphate from 1-deoxy-D-xylulose 5-phosphate
Step 1 of 6: 1-deoxy-D-xylulose-5-phosphate reductoisomerase (EC 1.1.1.267). Genes: dxr (Tel_08055, A0A0S2TD99)
  2-C-methyl-D-erythritol 4-phosphate + NADP(+) = 1-deoxy-D-xylulose 5-phosphate + NADPH + H(+) [RHEA:13717]
Step 2 of 6: 2-C-methyl-D-erythritol 4-phosphate cytidylyltransferase (EC 2.7.7.60). Genes: ispD (Tel_08160, A0A0S2TDA9)
  2-C-methyl-D-erythritol 4-phosphate + CTP + H(+) = 4-CDP-2-C-methyl-D-erythritol + diphosphate [RHEA:13429]
Step 3 of 6: 4-(cytidine 5'-diphospho)-2-C-methyl-D-erythritol kinase (EC 2.7.1.148). Genes: ispE (Tel_15190, A0A0S2TGV9)
  4-CDP-2-C-methyl-D-erythritol + ATP = 4-CDP-2-C-methyl-D-erythritol 2-phosphate + ADP + H(+) [RHEA:18437]
Step 4 of 6: 2-C-methyl-D-erythritol 2,4-cyclodiphosphate synthase (EC 4.6.1.12). Genes: ispF (Tel_08165, A0A0S2TD96)
  4-CDP-2-C-methyl-D-erythritol 2-phosphate = 2-C-methyl-D-erythritol 2,4-cyclic diphosphate + CMP [RHEA:23864]
Step 5 of 6: (E)-4-hydroxy-3-methylbut-2-enyl-diphosphate synthase (flavodoxin) (EC 1.17.7.3). Genes: ispG (Tel_11010, A0A0S2TER7)
  (2E)-4-hydroxy-3-methylbut-2-enyl diphosphate + oxidized [flavodoxin] + H2O + 2 H(+) = 2-C-methyl-D-erythritol 2,4-cyclic diphosphate + reduced [flavodoxin] [RHEA:43604]
Step 6 of 6: 4-hydroxy-3-methylbut-2-enyl diphosphate reductase (EC 1.17.7.4). Genes: ispH (Tel_00825, A0A0S2T9G9)
  dimethylallyl diphosphate + 2 oxidized [2Fe-2S]-[ferredoxin] + H2O = (2E)-4-hydroxy-3-methylbut-2-enyl diphosphate + 2 reduced [2Fe-2S]-[ferredoxin] + 2 H(+) [RHEA:24825]
  isopentenyl diphosphate + 2 oxidized [2Fe-2S]-[ferredoxin] + H2O = (2E)-4-hydroxy-3-methylbut-2-enyl diphosphate + 2 reduced [2Fe-2S]-[ferredoxin] + 2 H(+) [RHEA:24488]
